# Enterobacter soli ECC-115

Carbohydrate-active enzymes of this genome, by CAZy family (locus or protein name [GenBank protein]).
Taxonomy ID: 885040
Lineage: cellular organisms; Bacteria; Pseudomonadati; Pseudomonadota; Gammaproteobacteria; Enterobacterales; Enterobacteriaceae; Enterobacter
Glycoside Hydrolases (GH) in 75 proteins; GlycosylTransferases (GT) in 46 proteins; Polysaccharide Lyases (PL) in 4 proteins; Carbohydrate Esterases (CE) in 6 proteins; Auxiliary Activitys (AA) in 1 proteins; Carbohydrate-Binding Modules (CBM) in 11 proteins

GH1
  V1605_10210 [XJE14043.1]
  V1605_22365 [XJE11808.1]
  V1605_01985 [XJE12545.1]
  V1605_22875 [XJE11902.1]
  V1605_21115 [XJE11586.1]
  V1605_23140 [XJE11951.1]
  V1605_19545 (AscB) [XJE11295.1]
  V1605_03250 [XJE12767.1]
GH2
  V1605_08485 [XJE13723.1]
  V1605_20955 (EbgA) [XJE11557.1]
  V1605_24440 (LacZ) [XJE14724.1]
GH3
  V1605_13225 [XJE10122.1]
  V1605_12545 (NagZ) [XJE09999.1]
  V1605_19510 (BglX) [XJE11288.1]
GH4
  V1605_03120 [XJE12743.1]
  V1605_13025 [XJE10086.1]
  V1605_21325 [XJE11627.1]
GH5
  V1605_05940 [XJE13243.1]
  V1605_05585 (fragment) [XJE13178.1]
  V1605_05580 (fragment) [XJE13177.1]
GH8
  V1605_01775 (BcsZ) [XJE14378.1]
  V1605_01815 [XJE12517.1]
GH13
  V1605_03835 [XJE12877.1]
  V1605_18195 (AmyA) [XJE11050.1]
  V1605_05775 (TreC) [XJE13214.1]
GH18
  V1605_12840 [XJE10054.1]
GH18+CBM5+CBM5
  V1605_10765 [XJE14153.1]
GH19
  V1605_15315 [XJE10506.1]
GH19+CBM73
  V1605_10775 [XJE14155.1]
GH20
  V1605_05795 [XJE13217.1]
GH23
  V1605_21460 (MltF) [XJE11653.1]
  V1605_23405 (MltC) [XJE14545.1]
  V1605_06540 (SltY) [XJE13356.1]
  V1605_10770 (IagB) [XJE14154.1]
  V1605_17415 (EmtA) [XJE10905.1]
GH23+CBM50+CBM50
  V1605_07630 (MltD) [XJE13560.1]
GH24
  V1605_18405 [XJE11092.1]
  V1605_01710 [XJE12497.1]
  V1605_04440 [XJE14400.1]
  V1605_16665 [XJE10764.1]
  V1605_26255 [XJE14993.1]
  V1605_20010 [XJE11384.1]
GH28
  V1605_15295 [XJE10502.1]
  V1605_19505 [XJE11287.1]
GH31
  V1605_03420 (YicI) [XJE12796.1]
  V1605_10240 [XJE14049.1]
GH32
  V1605_15805 [XJE10598.1]
GH33
  V1605_15130 [XJE10471.1]
GH36
  V1605_24310 [XJE12172.1]
  V1605_02620 [XJE12654.1]
GH37
  V1605_17395 [XJE10902.1]
  V1605_01690 [XJE12493.1]
GH42
  V1605_11455 [XJE14448.1]
GH43
  V1605_07100 [XJE13463.1]
GH53
  V1605_11450 [XJE14282.1]
GH63
  V1605_20975 (YgjK) [XJE11561.1]
GH73
  V1605_12410 (FlgJ) [XJE09974.1]
GH77
  V1605_01305 (MalQ) [XJE12416.1]
GH88
  V1605_23720 [XJE12061.1]
GH102
  V1605_22740 (MltA) [XJE11879.1]
GH103
  V1605_22270 (MltB) [XJE11790.1]
GH105
  V1605_06100 [XJE13274.1]
  V1605_17835 [XJE10984.1]
GH127
  V1605_03765 [XJE12863.1]
GH154
  V1605_23730 [XJE12063.1]
GH186
  V1605_14925 [XJE10435.1]
  V1605_12220 (MdoG) [XJE09936.1]
GHnc
  V1605_25430 [XJE14613.1]
  V1605_26345 [XJE15032.1]
  V1605_27890 [XJE15163.1]
  V1605_03150 [XJE12748.1]
  V1605_03840 [XJE12878.1]
GT2
  V1605_01835 (BcsA) [XJE12521.1]
  V1605_03560 [XJE12823.1]
  V1605_03550 [XJE12821.1]
  V1605_19085 (WcaE) [XJE11213.1]
  V1605_01590 (ArnC) [XJE12473.1]
  V1605_18210 [XJE11053.1]
  V1605_12225 (MdoH) [XJE09937.1]
  V1605_01785 (BcsA) [XJE12511.1]
  V1605_03625 [XJE12836.1]
  V1605_14755 [XJE10404.1]
  V1605_19105 (WcaA) [XJE11217.1]
GT4
  V1605_19030 (WcaL) [XJE11203.1]
  V1605_19000 [XJE11197.1]
  V1605_19060 (WcaI) [XJE11208.1]
  V1605_07810 [XJE13591.1]
  V1605_03570 [XJE12825.1]
  V1605_14745 [XJE10402.1]
  V1605_18995 [XJE11196.1]
  V1605_03565 [XJE12824.1]
  V1605_18985 [XJE11194.1]
  V1605_14750 [XJE10403.1]
  V1605_18980 [XJE11193.1]
GT5
  V1605_01345 (GlgA) [XJE12424.1]
GT9
  V1605_03575 (RfaQ) [XJE12826.1]
  V1605_03585 (RfaF) [XJE12828.1]
  V1605_03580 (RfaC) [XJE12827.1]
GT19
  V1605_07480 (LpxB) [XJE13536.1]
GT20
  V1605_17975 (OtsA) [XJE11011.1]
GT26
  V1605_02145 (WecG) [XJE12572.1]
GT28
  V1605_07000 (MurG) [XJE13444.1]
GT30
  V1605_03555 (WaaA) [XJE12822.1]
GT35
  V1605_01310 (MalP) [XJE12417.1]
  V1605_01340 (GlgP) [XJE12423.1]
GT51
  V1605_07305 (MrcB) [XJE13501.1]
  V1605_00300 (MtgA) [XJE12230.1]
  V1605_21310 (PbpC) [XJE11624.1]
  V1605_01210 (MrcA) [XJE12397.1]
GT56
  V1605_02155 [XJE12574.1]
GT83
  V1605_01575 (ArnT) [XJE12470.1]
GT119
  V1605_06995 (FtsW) [XJE13443.1]
  V1605_09415 (MrdB) [XJE13906.1]
GT120
  V1605_02150 (WzyE) [XJE12573.1]
GT121
  V1605_03610 (fragment) [XJE12833.1]
  V1605_03620 (fragment) [XJE12835.1]
GTnc
  V1605_03635 [XJE12838.1]
  V1605_19095 (WcaC) [XJE11215.1]
PL5
  V1605_15465 (fragment) [XJE10533.1]
PL9
  V1605_02930 [XJE12708.1]
PL22
  V1605_22950 [XJE11916.1]
  V1605_22970 [XJE11919.1]
CE4
  V1605_11370 (PuuE) [XJE14268.1]
CE8
  V1605_09925 [XJE13986.1]
CE9
  V1605_24285 (NagA) [XJE12167.1]
  V1605_09570 (NagA) [XJE13929.1]
CE11
  V1605_05060 (LpxC) [XJE13087.1]
  V1605_07030 (LpxC) [XJE13450.1]
AA10+CBM73
  V1605_05800 (GbpA) [XJE13218.1]
CBM34+GH13
  V1605_08110 (MalZ) [XJE13650.1]
CBM48+GH13
  V1605_01355 (GlgX) [XJE12426.1]
  V1605_01360 (GlgB) [XJE12427.1]
CBM50
  V1605_23050 (ActS) [XJE11934.1]
  V1605_22515 (NlpD) [XJE14537.1]
  V1605_17745 (MepM) [XJE10966.1]
  V1605_24185 [XJE12148.1]